Pathway: Purine metabolism - Jeongeupia sp. HS-3
KEGG pathway jes00230
Organism: Jeongeupia sp. HS-3 (Prokaryotes > Bacteria > Betaproteobacteria > Jeongeupia)
Genes are placed on KEGG's reference pathway by orthology. The organism may not use every step.
Class: Metabolism > Nucleotide metabolism

De novo purine biosynthesis, PRPP + glutamine => IMP (module M00048, complete in this genome)
1) 5-Phospho-alpha-D-ribose 1-diphosphate + L-Glutamine => 5-Phosphoribosylamine. 5-Phosphoribosylamine + Diphosphate + L-Glutamate <=> L-Glutamine + 5-Phospho-alpha-D-ribose 1-diphosphate + H2O (R01072, EC 2.4.2.14). Catalysed by amidophosphoribosyltransferase: purF (JHS3_11660).
2) 5-Phosphoribosylamine => 5'-Phosphoribosylglycinamide. ATP + 5-Phosphoribosylamine + Glycine <=> ADP + Orthophosphate + 5'-Phosphoribosylglycinamide (R04144, EC 6.3.4.13). Catalysed by phosphoribosylamine---glycine ligase: purD (JHS3_31120).
3) 5'-Phosphoribosylglycinamide => 5'-Phosphoribosyl-N-formylglycinamide. 10-Formyltetrahydrofolate + 5'-Phosphoribosylglycinamide <=> Tetrahydrofolate + 5'-Phosphoribosyl-N-formylglycinamide (R04325, EC 2.1.2.2). Catalysed by phosphoribosylglycinamide formyltransferase 1: purN (JHS3_29390). Alternatively: Formate + ATP + 5'-Phosphoribosylglycinamide <=> ADP + Orthophosphate + 5'-Phosphoribosyl-N-formylglycinamide (R06974, EC 6.3.1.21). Catalysed by phosphoribosylglycinamide formyltransferase 2: purT (JHS3_13730).
4) 5'-Phosphoribosyl-N-formylglycinamide => 2-(Formamido)-N1-(5'-phosphoribosyl)acetamidine. ATP + 5'-Phosphoribosyl-N-formylglycinamide + L-Glutamine + H2O <=> ADP + Orthophosphate + 2-(Formamido)-N1-(5'-phosphoribosyl)acetamidine + L-Glutamate (R04463, EC 6.3.5.3). Catalysed by phosphoribosylformylglycinamidine synthase: purL (JHS3_16880).
5) 2-(Formamido)-N1-(5'-phosphoribosyl)acetamidine => Aminoimidazole ribotide. ATP + 2-(Formamido)-N1-(5'-phosphoribosyl)acetamidine <=> ADP + Orthophosphate + Aminoimidazole ribotide (R04208, EC 6.3.3.1). Catalysed by phosphoribosylformylglycinamidine cyclo-ligase: purM (JHS3_29380).
6) Aminoimidazole ribotide => 5-Carboxyamino-1-(5-phospho-D-ribosyl)imidazole. ATP + Aminoimidazole ribotide + HCO3- <=> ADP + Orthophosphate + 5-Carboxyamino-1-(5-phospho-D-ribosyl)imidazole (R07404, EC 6.3.4.18). Catalysed by 5-(carboxyamino)imidazole ribonucleotide synthase: purK (JHS3_27060).
7) 5-Carboxyamino-1-(5-phospho-D-ribosyl)imidazole <=> 1-(5-Phospho-D-ribosyl)-5-amino-4-imidazolecarboxylate (R07405, EC 5.4.99.18). Catalysed by 5-(carboxyamino)imidazole ribonucleotide mutase: purE (JHS3_27080).
8) 1-(5-Phospho-D-ribosyl)-5-amino-4-imidazolecarboxylate <=> 1-(5'-Phosphoribosyl)-5-amino-4-(N-succinocarboxamide)-imidazole. ATP + 1-(5-Phospho-D-ribosyl)-5-amino-4-imidazolecarboxylate + L-Aspartate <=> ADP + Orthophosphate + 1-(5'-Phosphoribosyl)-5-amino-4-(N-succinocarboxamide)-imidazole (R04591, EC 6.3.2.6). Catalysed by phosphoribosylaminoimidazole-succinocarboxamide synthase: purC (JHS3_27030).
9) 1-(5'-Phosphoribosyl)-5-amino-4-(N-succinocarboxamide)-imidazole <=> 1-(5'-Phosphoribosyl)-5-amino-4-imidazolecarboxamide. 1-(5'-Phosphoribosyl)-5-amino-4-(N-succinocarboxamide)-imidazole <=> Fumarate + 1-(5'-Phosphoribosyl)-5-amino-4-imidazolecarboxamide (R04559, EC 4.3.2.2). Catalysed by adenylosuccinate lyase: purB (JHS3_00570).
10) 1-(5'-Phosphoribosyl)-5-amino-4-imidazolecarboxamide => 1-(5'-Phosphoribosyl)-5-formamido-4-imidazolecarboxamide. 10-Formyltetrahydrofolate + 1-(5'-Phosphoribosyl)-5-amino-4-imidazolecarboxamide <=> Tetrahydrofolate + 1-(5'-Phosphoribosyl)-5-formamido-4-imidazolecarboxamide (R04560, EC 2.1.2.3). Catalysed by phosphoribosylaminoimidazolecarboxamide formyltransferase / IMP cyclohydrolase: purH (JHS3_31100).
11) 1-(5'-Phosphoribosyl)-5-formamido-4-imidazolecarboxamide <=> IMP. IMP + H2O <=> 1-(5'-Phosphoribosyl)-5-formamido-4-imidazolecarboxamide (R01127, EC 3.5.4.10). Catalysed by phosphoribosylaminoimidazolecarboxamide formyltransferase / IMP cyclohydrolase: purH.

Guanine ribonucleotide biosynthesis, IMP => GDP,GTP (module M00050, complete in this genome)
1) IMP => Xanthosine 5'-phosphate. IMP + NAD+ + H2O <=> Xanthosine 5'-phosphate + NADH + H+ (R01130, EC 1.1.1.205). Catalysed by IMP dehydrogenase: guaB (JHS3_14000).
2) Xanthosine 5'-phosphate => GMP. ATP + Xanthosine 5'-phosphate + Ammonia <=> AMP + Diphosphate + GMP (R01230, EC 6.3.5.2). Catalysed by GMP synthase (glutamine-hydrolysing): JHS3_07750, guaA (JHS3_16040). Alternatively: ATP + Xanthosine 5'-phosphate + L-Glutamine + H2O <=> AMP + Diphosphate + GMP + L-Glutamate (R01231, EC 6.3.5.2). Catalysed by GMP synthase (glutamine-hydrolysing): JHS3_07750, guaA.
3) GMP <=> GDP. ATP + GMP <=> ADP + GDP (R00332, EC 2.7.4.8). Catalysed by guanylate kinase: gmk (JHS3_20570).
4) GDP <=> GTP. ATP + GDP <=> ADP + GTP (R00330, EC 2.7.4.6). Catalysed by nucleoside-diphosphate kinase: ndk (JHS3_13950).

Adenine ribonucleotide biosynthesis, IMP => ADP,ATP (module M00049, complete in this genome)
1) IMP => N6-(1,2-Dicarboxyethyl)-AMP. GTP + IMP + L-Aspartate <=> GDP + Orthophosphate + N6-(1,2-Dicarboxyethyl)-AMP (R01135, EC 6.3.4.4). Catalysed by adenylosuccinate synthase: purA (JHS3_13800).
2) N6-(1,2-Dicarboxyethyl)-AMP => AMP. N6-(1,2-Dicarboxyethyl)-AMP <=> Fumarate + AMP (R01083, EC 4.3.2.2). Catalysed by adenylosuccinate lyase: purB.
3) AMP <=> ADP. ATP + AMP <=> 2 ADP (R00127, EC 2.7.4.3). Catalysed by adenylate kinase: adk (JHS3_00660).
4) ADP <=> ATP. ATP + NDP <=> ADP + Nucleoside triphosphate (R00331, EC 2.7.4.6). Catalysed by nucleoside-diphosphate kinase: ndk.

Deoxyribonucleotide biosynthesis, ADP/GDP/CDP/UDP => dATP/dGTP/dCTP/dUTP (module M00053, complete in this genome)
1) ADP => dADP. dADP + Thioredoxin disulfide + H2O <=> Thioredoxin + ADP (R02017, EC 1.17.4.1). Catalysed by ribonucleoside-diphosphate reductase alpha chain: nrdA (JHS3_05520); ribonucleoside-diphosphate reductase beta chain: nrdB (JHS3_05550).
2) dADP <=> dATP. ATP + dADP <=> ADP + dATP (R01137, EC 2.7.4.6). Catalysed by nucleoside-diphosphate kinase: ndk.
3) New starting compound: GDP => dGDP. dGDP + Thioredoxin disulfide + H2O <=> GDP + Thioredoxin (R02019, EC 1.17.4.1). Catalysed by ribonucleoside-diphosphate reductase alpha chain: nrdA; ribonucleoside-diphosphate reductase beta chain: nrdB.
4) dGDP <=> dGTP. ATP + dGDP <=> ADP + dGTP (R01857, EC 2.7.4.6). Catalysed by nucleoside-diphosphate kinase: ndk.
5) New starting compound: CDP => dCDP. dCDP + Thioredoxin disulfide + H2O <=> Thioredoxin + CDP (R02024, EC 1.17.4.1). Catalysed by ribonucleoside-diphosphate reductase alpha chain: nrdA; ribonucleoside-diphosphate reductase beta chain: nrdB.
6) dCDP => dCTP. ATP + dCDP <=> ADP + dCTP (R02326, EC 2.7.4.6). Catalysed by nucleoside-diphosphate kinase: ndk.
7) New starting compound: UDP => dUDP. dUDP + Thioredoxin disulfide + H2O <=> Thioredoxin + UDP (R02018, EC 1.17.4.1). Catalysed by ribonucleoside-diphosphate reductase alpha chain: nrdA; ribonucleoside-diphosphate reductase beta chain: nrdB.
8) dUDP => dUTP. ATP + dUDP <=> ADP + dUTP (R02331, EC 2.7.4.6). Catalysed by nucleoside-diphosphate kinase: ndk.

Adenine ribonucleotide degradation, AMP => Urate (module M00958, partly present)
1) AMP => IMP. Reaction R00181. No gene is listed for this step.
2) IMP => Inosine. IMP + H2O <=> Inosine + Orthophosphate (R01126, EC 3.1.3.5). Catalysed by 5'-nucleotidase: JHS3_22840; 5'-nucleotidase: JHS3_12940; 5'/3'-nucleotidase: surE (JHS3_09920).
3) From the substrate of step 1: AMP => Adenosine. AMP + H2O <=> Adenosine + Orthophosphate (R00183, EC 3.1.3.5). Catalysed by 5'-nucleotidase: JHS3_22840; 5'-nucleotidase: JHS3_12940; 5'/3'-nucleotidase: surE.
4) Adenosine => Inosine. Adenosine + H2O <=> Inosine + Ammonia (R01560, EC 3.5.4.4). Catalysed by purine-nucleoside/S-methyl-5'-thioadenosine phosphorylase / adenosine deaminase: JHS3_02080.
5) Inosine <=> Hypoxanthine. Inosine + Orthophosphate <=> Hypoxanthine + alpha-D-Ribose 1-phosphate (R01863, EC 2.4.2.1). Catalysed by purine-nucleoside/S-methyl-5'-thioadenosine phosphorylase / adenosine deaminase: JHS3_02080; purine/pyrimidine-nucleoside phosphorylase: JHS3_14730.
6) Hypoxanthine => Xanthine. Reaction R01768 or R01769. No gene is listed for this step.
7) Xanthine => Urate. Reaction R02103 or R02107. No gene is listed for this step.

Guanine ribonucleotide degradation, GMP => Urate (module M00959, partly present)
1) GMP => Guanosine. GMP + H2O <=> Guanosine + Orthophosphate (R01227, EC 3.1.3.5). Catalysed by 5'-nucleotidase: JHS3_22840; 5'-nucleotidase: JHS3_12940; 5'/3'-nucleotidase: surE.
2) Guanosine <=> Guanine. Guanosine + Orthophosphate <=> Guanine + alpha-D-Ribose 1-phosphate (R02147, EC 2.4.2.1). Catalysed by purine-nucleoside/S-methyl-5'-thioadenosine phosphorylase / adenosine deaminase: JHS3_02080; purine/pyrimidine-nucleoside phosphorylase: JHS3_14730.
3) Guanine => Xanthine. Reaction R01676. No gene is listed for this step.
4) Xanthine => Urate. Reaction R02103 or R02107. No gene is listed for this step.

Further reactions
D-Ribose 5-phosphate => 5-Phospho-alpha-D-ribose 1-diphosphate. ATP + D-Ribose 5-phosphate <=> AMP + 5-Phospho-alpha-D-ribose 1-diphosphate (R01049, EC 2.7.6.1). Catalysed by ribose-phosphate pyrophosphokinase: prs (JHS3_28580).
1-(5'-Phosphoribosyl)-5-amino-4-imidazolecarboxamide <=> 5-Amino-4-imidazolecarboxyamide. 1-(5'-Phosphoribosyl)-5-amino-4-imidazolecarboxamide + Diphosphate <=> 5-Amino-4-imidazolecarboxyamide + 5-Phospho-alpha-D-ribose 1-diphosphate (R04378, EC 2.4.2.7). Catalysed by adenine phosphoribosyltransferase: apt (JHS3_07700).
AMP => Adenine. AMP + H2O <=> Adenine + D-Ribose 5-phosphate (R00182, EC 3.2.2.4). Catalysed by AMP nucleosidase: amn (JHS3_23240).
Adenine => Hypoxanthine. Adenine + H2O <=> Hypoxanthine + Ammonia (R01244, EC 3.5.4.2). Catalysed by adenine deaminase: add-2 (JHS3_25740).
Hypoxanthine => IMP. IMP + Diphosphate <=> Hypoxanthine + 5-Phospho-alpha-D-ribose 1-diphosphate (R01132, EC 2.4.2.8). Catalysed by hypoxanthine phosphoribosyltransferase: JHS3_07710.
dAMP <=> dADP. ATP + dAMP <=> ADP + dADP (R01547, EC 2.7.4.3). Catalysed by adenylate kinase: adk.
dAMP <=> Deoxyadenosine. dAMP + H2O <=> Deoxyadenosine + Orthophosphate (R02088, EC 3.1.3.5). Catalysed by 5'-nucleotidase: JHS3_22840; 5'-nucleotidase: JHS3_12940; 5'/3'-nucleotidase: surE.
AMP <=> Adenine. AMP + Diphosphate <=> Adenine + 5-Phospho-alpha-D-ribose 1-diphosphate (R00190, EC 2.4.2.7). Catalysed by adenine phosphoribosyltransferase: apt.
Adenosine <=> AMP. ATP + Adenosine <=> ADP + AMP (R00185, EC 2.7.1.20). Catalysed by adenosine kinase: JHS3_26980.
Adenosine <=> Adenine. Adenosine + Orthophosphate <=> Adenine + alpha-D-Ribose 1-phosphate (R01561, EC 2.4.2.1). Catalysed by purine-nucleoside/S-methyl-5'-thioadenosine phosphorylase / adenosine deaminase: JHS3_02080; purine/pyrimidine-nucleoside phosphorylase: JHS3_14730.
Xanthine => Xanthosine 5'-phosphate. Xanthosine 5'-phosphate + Diphosphate <=> Xanthine + 5-Phospho-alpha-D-ribose 1-diphosphate (R02142, EC 2.4.2.8). Catalysed by hypoxanthine phosphoribosyltransferase: JHS3_07710.
Xanthosine 5'-phosphate => Xanthosine. Xanthosine 5'-phosphate + H2O <=> Xanthosine + Orthophosphate (R02719, EC 3.1.3.5). Catalysed by 5'-nucleotidase: JHS3_22840; 5'-nucleotidase: JHS3_12940; 5'/3'-nucleotidase: surE.
Xanthosine <=> Xanthine. Xanthosine + Orthophosphate <=> Xanthine + alpha-D-Ribose 1-phosphate (R02297, EC 2.4.2.1). Catalysed by purine/pyrimidine-nucleoside phosphorylase: JHS3_14730.
P1,P4-Bis(5'-adenosyl)tetraphosphate => ADP. P1,P4-Bis(5'-adenosyl)tetraphosphate + H2O <=> 2 ADP (R00125, EC 3.6.1.41). Catalysed by bis(5'-nucleosyl)-tetraphosphatase (symmetrical): apaH (JHS3_00290).
ATP => dATP. ATP + Formate <=> dATP + CO2 + H2O (R11634, EC 1.1.98.6). Catalysed by ribonucleoside-triphosphate reductase (formate): JHS3_24630.
GMP => IMP. IMP + Ammonia + NADP+ <=> GMP + NADPH + H+ (R01134, EC 1.7.1.7). Catalysed by GMP reductase: guaC (JHS3_01030).
Guanine => GMP. GMP + Diphosphate <=> Guanine + 5-Phospho-alpha-D-ribose 1-diphosphate (R01229, EC 2.4.2.8). Catalysed by hypoxanthine phosphoribosyltransferase: JHS3_07710.
dGTP => dGMP. dGTP + H2O <=> dGMP + Diphosphate (R01855, EC 3.6.1.-). Catalysed by XTP/dITP diphosphohydrolase: JHS3_20640.
dGMP <=> Deoxyguanosine. dGMP + H2O <=> Deoxyguanosine + Orthophosphate (R01968, EC 3.1.3.5). Catalysed by 5'-nucleotidase: JHS3_22840; 5'-nucleotidase: JHS3_12940; 5'/3'-nucleotidase: surE.
dGMP <=> dGDP. ATP + dGMP <=> ADP + dGDP (R02090, EC 2.7.4.8). Catalysed by guanylate kinase: gmk.
N6-Succino-2-amino-2'-deoxyadenylate => dZMP. N6-Succino-2-amino-2'-deoxyadenylate <=> dZMP + Fumarate (R12851, EC 4.3.2.2). Catalysed by adenylosuccinate lyase: purB.
dZMP => dZDP. dZMP + ATP <=> dZDP + ADP (R12852, EC 2.7.4.8). Catalysed by guanylate kinase: gmk.
dZDP => dZTP. dZDP + ATP <=> dZTP + ADP (R12853, EC 2.7.4.6). Catalysed by nucleoside-diphosphate kinase: ndk.
dGTP => Deoxyguanosine. dGTP + H2O <=> Deoxyguanosine + Triphosphate (R01856, EC 3.1.5.1). Catalysed by dGTPase: dgt2 (JHS3_29920).
GTP => Guanosine 3'-diphosphate 5'-triphosphate. ATP + GTP <=> AMP + Guanosine 3'-diphosphate 5'-triphosphate (R00429, EC 2.7.6.5). Catalysed by GTP pyrophosphokinase: JHS3_13340; GTP diphosphokinase / guanosine-3',5'-bis(diphosphate) 3'-diphosphatase: JHS3_20550.
Guanosine 3'-diphosphate 5'-triphosphate <=> Guanosine 3',5'-bis(diphosphate). Guanosine 3'-diphosphate 5'-triphosphate + H2O <=> Guanosine 3',5'-bis(diphosphate) + Orthophosphate (R03409, EC 3.6.1.11, 3.6.1.40). Catalysed by exopolyphosphatase / guanosine-5'-triphosphate,3'-diphosphate pyrophosphatase: JHS3_31690.
Guanosine 3',5'-bis(diphosphate) <=> GDP. Guanosine 3',5'-bis(diphosphate) + H2O <=> GDP + Diphosphate (R00336, EC 3.1.7.2). Catalysed by GTP diphosphokinase / guanosine-3',5'-bis(diphosphate) 3'-diphosphatase: JHS3_20550.
GTP => dGTP. GTP + Formate <=> dGTP + CO2 + H2O (R11633, EC 1.1.98.6). Catalysed by ribonucleoside-triphosphate reductase (formate): JHS3_24630.
IDP <=> ITP. ATP + IDP <=> ADP + ITP (R00722, EC 2.7.4.6). Catalysed by nucleoside-diphosphate kinase: ndk.
ITP => IMP. ITP + H2O <=> IMP + Diphosphate (R00720, EC 3.6.1.66). Catalysed by XTP/dITP diphosphohydrolase: JHS3_20640.
ADP-ribose => D-Ribose 5-phosphate. ADP-ribose + H2O <=> AMP + D-Ribose 5-phosphate (R01054, EC 3.6.1.13, 3.6.1.-). Catalysed by ADP-ribose diphosphatase: JHS3_18170.
alpha-D-Ribose 1-phosphate <=> D-Ribose 5-phosphate (R01057, EC 5.4.2.2). Catalysed by phosphoglucomutase: pgm (JHS3_01300), JHS3_04210.
XTP => Xanthosine 5'-phosphate. XTP + H2O <=> Xanthosine 5'-phosphate + Diphosphate (R02720, EC 3.6.1.66). Catalysed by XTP/dITP diphosphohydrolase: JHS3_20640.
dIDP <=> dITP. ATP + dIDP <=> ADP + dITP (R03530, EC 2.7.4.6). Catalysed by nucleoside-diphosphate kinase: ndk.
dITP => 2'-Deoxyinosine 5'-phosphate. dITP + H2O <=> 2'-Deoxyinosine 5'-phosphate + Diphosphate (R03531, EC 3.6.1.66). Catalysed by XTP/dITP diphosphohydrolase: JHS3_20640.
2',3'-Cyclic AMP => 3'-AMP. 2',3'-Cyclic AMP + H2O <=> 3'-AMP (R03537, EC 3.1.4.16). Catalysed by 2',3'-cyclic-nucleotide 2'-phosphodiesterase / 3'-nucleotidase: JHS3_04900.
3'-AMP => Adenosine. 3'-AMP + H2O <=> Adenosine + Orthophosphate (R01562, EC 3.1.3.6). Catalysed by 2',3'-cyclic-nucleotide 2'-phosphodiesterase / 3'-nucleotidase: JHS3_04900; 5'/3'-nucleotidase: surE.
2',3'-Cyclic GMP => Guanosine 3'-phosphate. 2',3'-Cyclic GMP + H2O <=> Guanosine 3'-phosphate (R05135, EC 3.1.4.16). Catalysed by 2',3'-cyclic-nucleotide 2'-phosphodiesterase / 3'-nucleotidase: JHS3_04900.
Guanosine 3'-phosphate => Guanosine. Guanosine 3'-phosphate + H2O <=> Guanosine + Orthophosphate (R02148, EC 3.1.3.6). Catalysed by 2',3'-cyclic-nucleotide 2'-phosphodiesterase / 3'-nucleotidase: JHS3_04900; 5'/3'-nucleotidase: surE.
Sulfate => Adenylyl sulfate. ATP + Sulfate <=> Diphosphate + Adenylyl sulfate (R00529, EC 2.7.7.4). Catalysed by sulfate adenylyltransferase subunit 1: cysNC (JHS3_24520); sulfate adenylyltransferase subunit 2: cysD (JHS3_24510).

Other genes on the map
JHS3_25520: CYTH domain-containing protein

Modules complete in this genome
De novo purine biosynthesis, PRPP + glutamine => IMP (M00048)
Adenine ribonucleotide biosynthesis, IMP => ADP,ATP (M00049)
Guanine ribonucleotide biosynthesis, IMP => GDP,GTP (M00050)
Deoxyribonucleotide biosynthesis, ADP/GDP/CDP/UDP => dATP/dGTP/dCTP/dUTP (M00053)
PRPP biosynthesis, ribose-5P => PRPP (M00005)
